2792977.4 (emmamglass/bacterialvaginosis_interactions): Fructose and mannose metabolism
Organism: Gardnerella piotii
7 reactions and 7 genes.
The model file names no subsystems; reactions are grouped by the subsystem or pathway that their identifiers have in BiGG, VMH, KEGG or MetaCyc, so a group may be only a fragment of its pathway.
The model names genes by KEGG entries, such as rpne:NCTC8284_00979. These are probably homologs, not this organism's own genes.

1. L-Fuculose-1-Phosphate Lactaldehyde-Lyase, EC 4.1.2.17
   L-Fuculose1-phosphate <-> Glycerone-phosphate + L-Lactaldehyde  (cytosol)
   Genes: rpne:NCTC8284_00979

2. D-Fructose 1-phosphate D-glyceraldehyde-3-phosphate-lyase, EC 4.1.2.13
   D-fructose-1-phosphate <-> D-Glyceraldehyde + Glycerone-phosphate  (cytosol)
   Genes: gvg:HMPREF0421_20056

3. ATP:D-fructose 6-phosphotransferase, EC 2.7.1.1, 2.7.1.4
   D-Fructose + ATP <-> ADP + H+ + 6-O-phosphonato-beta-D-fructofuranose  (cytosol)
   Genes: gvh:HMPREF9231_0350

4. L-fucose:NAD+ 1-oxidoreductase, EC 1.1.1.122
   L-Fucose + NAD <-> L-Fucono-1,5-lactone + NADH + H+  (cytosol)
   Genes: gvg:HMPREF0421_20694

5. Mannose-1-Phosphate Guanylyltransferase, EC 2.7.7.13
   D-Mannose1-phosphate + GTP -> GDP-mannose + PPi  (cytosol)
   Genes: ful:C4N20_04100

6. D-Mannose 6-phosphate 1,6-phosphomutase, EC 5.4.2.8
   D-Mannose1-phosphate <-> D-mannose-6-phosphate  (cytosol)
   Genes: actz:CWT12_07370

7. L-Fuconate hydro-lyase, EC 4.2.1.68
   L-Fuconate -> 2-Dehydro-3-deoxy-L-fuconate + H2O  (cytosol)
   Genes: gvg:HMPREF0421_20695